A KEGG organism pathway
Organism: Rhincodon typus (whale shark) (Eukaryotes > Animals > other Vertebrates > Cartilaginous fishes)
The steps and any description are KEGG's general ones. This genome's genes are matched to them by orthology.

## Interactions and regulation (reference wiring, genes placed by orthology)
The complex of wasf1 + 109935313 [ABI2] + brk1 + nckap1/109925934 [NCKAP1] + cyfip1 activates arpc4 group (arpc4, arpc3, actr2a, arpc2, 109914071 [ARPC5], 109920336 [ARPC1A_B], 109921031 [ARPC1A_B], 109922571 [ACTR3], 109933155 [ACTR3]).
arpc4 group activates 109911251 [ACTB_G1] group (109911251 [ACTB_G1], 109911698 [ACTB_G1], 109915807 [ACTB_G1], 109915836 [ACTB_G1], 109920530 [ACTB_G1], 109925462 [ACTB_G1], 109925500 [ACTB_G1]).
wnt16 group (wnt16, wnt4, wnt2bb, wnt2, wnt3a, wnt5a, wnt7bb, wnt7aa, wnt10a, wnt11f2, wnt9a, wnt9b, 109924630 [WNT1], 109920687 [WNT3], 109917715 [WNT5], 109913260 [WNT6], 109924631 [WNT6], 109920083 [WNT7], 109922859 [WNT10]) activates the complex of lrp5/109923072 [LRP5_6] + fzd2 group (fzd2, fzd4, 109910831 [FZD9_10], 109934695 [FZD9_10], 109912589 [FZD5_8], 109911137 [FZD3], 109929954 [FZD1_7], 109930437 [FZD6]).
The complex of lrp5/109923072 [LRP5_6] + fzd2 group activates 109922709 [DVL].
109922709 [DVL] inhibits the complex of gsk3ba + axin1/109929544 [AXIN2] + apc2/apc.
cdh7a group (cdh7a, cdh15, cdh17, 109918703 [CDH2], 109932986 [CDH4], 109935025 [CDH5], 109919143 [CDH7], 109917775 [CDH12], 109927670 [CDH18], 109919603 [CDH20], 109920474 [CDH23], 109937057 [CDH1]) dissociates from ctnnd1/ctnnd2a and ctnnb1.
ctnnd1/ctnnd2a activates vav2/109910908 [VAV].
ctnnd1/ctnnd2a inhibits 109911121 [RHOA].
vav2/109910908 [VAV] activates cdc42 and 109913495 [RAC1] group (109913495 [RAC1], 109924676 [RAC1], 109938489 [RAC1], 109930936 [RAC3]).
109911121 [RHOA] activates rock2a.
rock2a indirectly activates chuk/ikbkb.
chuk/ikbkb activates nfkbiab/109916828 [NFKBIA] by phosphorylation.
nfkbiab/109916828 [NFKBIA] dissociates from 109918515 [NFKB1].
ctnnb1 indirectly activates ctnnb1.
ctnnb1 dissociates from ctnna1.
ctnnb1 activates the complex of lef1/tcf7l2/109923795 [TCF7L1] + 109934587 [EP300].
ctnna1 inhibits chuk/ikbkb.
gsk3ba inhibits ctnnb1 by phosphorylation.
axin1/109929544 [AXIN2] activates the complex of gsk3ba + apc2/apc + csnk1a1.
ptk2ba inhibits 109913495 [RAC1] group.
ptk2ba inhibits gsk3ba by phosphorylation.
109913495 [RAC1] group activates wasf1.
cdh7a group binds ctnnb1, 109923254 [JUP] and ctnnd1/ctnnd2a.
cdh7a group activates egfra/109930473 [ERBB2], 109925871 [FGFR1], met, kdr/109927679 [FLT4], igf1ra and pdgfra.
ctnnd1/ctnnd2a activates 109936791 [ARHGAP35].
109936791 [ARHGAP35] inhibits 109911121 [RHOA].
109923254 [JUP] binds ctnna1.
ctnna1 binds 109937199 [AJUBA], 109911251 [ACTB_G1] group and afdna group (afdna, vclb, 109923569 [LIMA1], 109925669 [ACTN1_4]).
ctnna1 activates the complex of 109937352 [WWC1] + nf2b.
109937199 [AJUBA] indirectly activates wwtr1/yap1.
109937199 [AJUBA] inhibits the complex of lats2/109915089 [LATS1_2] + 109927966 [MOB1].
The complex of lats2/109915089 [LATS1_2] + 109927966 [MOB1] inhibits wwtr1/yap1 by phosphorylation.
afdna group binds 109911251 [ACTB_G1] group.
ctnnb1 binds ctnna1.
109937352 [WWC1] activates the complex of lats2/109915089 [LATS1_2] + 109927966 [MOB1].
nf2b activates the complex of sav1 + 109921319 [STK3].
The complex of sav1 + 109921319 [STK3] activates lats2/109915089 [LATS1_2] by phosphorylation.
109919476 [PCDHD1] inhibits ppp1cc/109910556 [PPP1C] and ctnnb1.
pcdh19 group (pcdh19, pcdh10a, pcdh17, pcdh12, si:ch73-233f7.1, 109926842 [PCDH12_17_18], 109926848 [PCDH12_17_18], 109932692 [PCDH12_17_18], 109934069 [PCDH12_17_18]) indirectly activates the complex of gsk3ba + apc2/apc + csnk1a1.
pcdh19 group activates taok3a/taok1a/109925823 [TAO].
pcdh19 group binds 109918703 [CDH2].
taok3a/taok1a/109925823 [TAO] activates map2k6 by phosphorylation.
map2k6 activates mapk11 group (mapk11, 109914201 [P38], 109927220 [P38], 109932340 [P38]) by phosphorylation.
mapk11 group activates the complex of 109918703 [CDH2] + pcdh19 group + taok3a/taok1a/109925823 [TAO].
egfra/109930473 [ERBB2] indirectly activates rras2 group (rras2, mrasa, nras, 109920125 [RRAS2], 109915744 [HRAS], 109919287 [KRAS], 109931543 [KRAS]).
rras2 group activates raf1b.
raf1b activates map2k1 by phosphorylation.
map2k1 activates mapk1 by phosphorylation.
pcdh19 group binds the complex of wasf1 + 109935313 [ABI2] + brk1 + nckap1/109925934 [NCKAP1] + cyfip1.
The complex of wasf1 + 109935313 [ABI2] + brk1 + nckap1/109925934 [NCKAP1] + cyfip1 activates arpc4 group.
109911251 [ACTB_G1] group indirectly activates 109918703 [CDH2] and gabra5 group (gabra5, gabra2a, gabra4, gabrb2a, gabrb3, gabrd, gabrg2, gabrg1, 109927719 [GABRR], 109934164 [GABRR], 109933300 [GABRA], 109935647 [GABRA], 109936967 [GABRE], 125483322 [GABRG], 109914445 [GABRQ]).
pcdh19 group binds gabra5 group.
erbin inhibits shoc2.
shoc2 activates rras2 group.
109932975 [PKP1] inhibits the complex of ywhae1 group (ywhae1, 109915867 [YWHAB_Q_Z], 109927423 [YWHAB_Q_Z], 109928665 [YWHAB_Q_Z], 109935218 [YWHAB_Q_Z], 125482572 [YWHAB_Q_Z], 109918614 [YWHAG_H], 109924564 [YWHAG_H]) + wwtr1/yap1.
109919199 [PKP2] indirectly activates wwtr1/yap1.
pcdh15b binds 109920474 [CDH23].
109920474 [CDH23] binds ush1c.
ush1c binds myo1f group (myo1f, myo1ea, myo1ha, myo1b, myo1d, myo7aa, 109921683 [MYO1], 109935063 [MYO1]).
109920474 [CDH23] binds pcdh15b.
pcdh15b binds the complex of lhfpl4a group (lhfpl4a, lhfpl3, lhfpl2b, lhfpl6, lhfpl5b) + tmie + 109917311 [TMC]/109938457 [TMC] + cib2.
wnt16 group activates the complex of lrp5/109923072 [LRP5_6] + fzd2 group.
The complex of lrp5/109923072 [LRP5_6] + fzd2 group indirectly activates ctnnb1.
ctnnb1 activates the complex of lef1/tcf7l2/109923795 [TCF7L1] + 109934587 [EP300].
The complex of 109932271 [DSG2] + 109937679 [DSC2] binds the complex of 109923458 [PKP3]/109932975 [PKP1]/109919199 [PKP2] + 109923254 [JUP].
The complex of 109932271 [DSG2] + 109937679 [DSC2] indirectly activates gja1b and scn2b group (scn2b, 109913660 [SCN3B], 109938841 [SCN4B], 109921859 [SCN5A]).
The complex of 109923458 [PKP3]/109932975 [PKP1]/109919199 [PKP2] + 109923254 [JUP] binds desmb group (desmb, 109920010 [KRT1], si:ch211-243g18.2, 109922589 [KRT1], 109922676 [KRT1], 109925628 [KRT1], 109926619 [KRT1], 109937053 [KRT1], 109922678 [KRT2], 109925302 [KRT2], 109926446 [KRT2], zgc:172323, 109930011 [VIM], 109930013 [VIM], 125482779 [VIM]).
109923254 [JUP] inhibits ctnnb1.
celsr3/celsr1a binds the complex of celsr3/celsr1a + vangl1.
fat2/fat3a/fat1a binds rerea, nckap1 group (nckap1, cyfip1, brk1, wasf1, 109935313 [ABI2], 109925934 [NCKAP1]) and enah.
vangl1 activates prickle2b/prickle1b.
wnt5a/wnt11f2/109917715 [WNT5] activates the complex of celsr3/celsr1a + fzd2 group.
The complex of celsr3/celsr1a + fzd2 group activates the complex of 109922709 [DVL] + ankrd6b.
The complex of 109922709 [DVL] + ankrd6b activates daam1a/109922617 [DAAM].
The complex of 109922709 [DVL] + ankrd6b indirectly activates 109913495 [RAC1] group.
daam1a/109922617 [DAAM] dissociates from 109911121 [RHOA].
109911121 [RHOA] indirectly activates mapk8a/mapk10/109917844 [JNK].
109913495 [RAC1] group indirectly activates mapk8a/mapk10/109917844 [JNK].

## Genes
wnt2bb (109915129): wingless-type MMTV integration site family, member 2 [K00182]
wnt2 (109917718): wingless-type MMTV integration site family, member 2 [K00182]
wnt3a (109917030): wingless-type MMTV integration site family, member 3 [K00312]
109920687: wingless-type MMTV integration site family, member 3 [K00312]
wnt4 (109914385): wingless-type MMTV integration site family, member 4 [K00408]
109917715: wingless-type MMTV integration site family, member 5 [K00444]
wnt5a (109932604): wingless-type MMTV integration site family, member 5 [K00444]
109913260: protein Wnt-6-like [K00445]
109924631: protein Wnt-6-like [K00445]
109920083: wingless-type MMTV integration site family, member 7 [K00572]
wnt7bb (109923772): wingless-type MMTV integration site family, member 7 [K00572]
wnt7aa (109926758): wingless-type MMTV integration site family, member 7 [K00572]
wnt9a (109911827): wingless-type MMTV integration site family, member 9 [K01064]
wnt9b (109917374): wingless-type MMTV integration site family, member 9 [K01064]
wnt10a (109913259): wingless-type MMTV integration site family, member 10 [K01357]
109922859: wingless-type MMTV integration site family, member 10 [K01357]
wnt11f2 (109936582): wingless-type MMTV integration site family, member 11 [K01384]
wnt16 (109935971): wingless-type MMTV integration site family, member 16 [K01558]
apc2 (109914901): LOW QUALITY PROTEIN: adenomatous polyposis coli protein [K02085]
apc (109929957): adenomatous polyposis coli protein isoform X1 [K02085]
ctnnb1 (109912476): catenin beta-1 [K02105]
axin1 (109935789): axin 1 [K02157]
fzd2 (125486573): frizzled 2 [K02235]
109911137: frizzled 3 [K02329]
109922709: segment polarity protein dishevelled homolog DVL-2-like [K02353]
fzd4 (109931077): frizzled-4 [K02354]
109912589: frizzled-5-like [K02375]
109930437: frizzled 6 [K02376]
109929954: frizzled 1/7 [K02432]
109918515: nuclear factor NF-kappa-B p105 subunit isoform X1 [K02580]
109915744: GTPase HRas [K02833]
109910831: frizzled-9 [K02842]
109934695: frizzled-10-B-like [K02842]
lrp5 (109912591): low-density lipoprotein receptor-related protein 5 isoform X1 [K03068]
109923072: low-density lipoprotein receptor-related protein 6 [K03068]
gsk3ba (109910841): glycogen synthase kinase-3 beta [K03083; EC 2.7.11.26]
109924630: wingless-type MMTV integration site family, member 1 [K03209]
egfra (109927384): epidermal growth factor receptor isoform X1 [K04361; EC 2.7.10.1]
109925871: fibroblast growth factor receptor 1-like [K04362; EC 2.7.10.1]
pdgfra (109927411): platelet-derived growth factor receptor alpha [K04363; EC 2.7.10.1]
raf1b (109911534): RAF proto-oncogene serine/threonine-protein kinase [K04366; EC 2.7.11.1]
map2k1 (109922810): dual specificity mitogen-activated protein kinase kinase 1 [K04368; EC 2.7.12.2]
mapk1 (109918415): mitogen-activated protein kinase 1 [K04371; EC 2.7.11.24]
109929544: axin-2 [K04385]
109913495: ras-related C3 botulinum toxin substrate 1 [K04392]
109924676: ras-related C3 botulinum toxin substrate 1 [K04392]
109938489: ras-related C3 botulinum toxin substrate 1-like [K04392]
cdc42 (109936137): cell division control protein 42 homolog [K04393]
109921319: serine/threonine-protein kinase 3-like [K04412]
taok3a (109914179): serine/threonine-protein kinase TAO3 isoform X1 [K04429; EC 2.7.11.1]
109925823: serine/threonine-protein kinase TAO2-like isoform X1 [K04429; EC 2.7.11.1]
taok1a (109933638): serine/threonine-protein kinase TAO1 [K04429; EC 2.7.11.1]
map2k6 (109922694): dual specificity mitogen-activated protein kinase kinase 6 isoform X1 [K04432; EC 2.7.12.2]
109917844: mitogen-activated protein kinase 9 [K04440; EC 2.7.11.24]
mapk8a (109917855): mitogen-activated protein kinase 8 isoform X1 [K04440; EC 2.7.11.24]
mapk10 (109927876): mitogen-activated protein kinase 10 [K04440; EC 2.7.11.24]
109914201: mitogen-activated protein kinase 14B-like [K04441; EC 2.7.11.24]
109927220: mitogen-activated protein kinase 12 isoform X1 [K04441; EC 2.7.11.24]
109932340: mitogen-activated protein kinase 13-like [K04441; EC 2.7.11.24]
mapk11 (109936687): mitogen-activated protein kinase 11 isoform X1 [K04441; EC 2.7.11.24]
chuk (109918795): inhibitor of nuclear factor kappa-B kinase subunit alpha [K04467; EC 2.7.11.10]
109923795: transcription factor 7-like 1 [K04490]
tcf7l2 (109926936): transcription factor 7-like 2 isoform X6 [K04491]
lef1 (109922552): lymphoid enhancer-binding factor 1 [K04492]
109934587: histone acetyltransferase p300-like [K04498; EC 2.3.1.48]
vangl1 (109911315): vang-like [K04510]
prickle2b (109917705): prickle [K04511]
prickle1b (109937026): prickle [K04511]
109922617: dishevelled associated activator of morphogenesis [K04512]
daam1a (109931777): disheveled-associated activator of morphogenesis 1 [K04512]
109911121: transforming protein RhoA isoform X1 [K04513]
psen2 (109912001): presenilin 2 [K04522; EC 3.4.23.-]
celsr1a (109924117): cadherin EGF LAG seven-pass G-type receptor 1 [K04600]
celsr3 (109929337): cadherin EGF LAG seven-pass G-type receptor 3 [K04602]
nfkbiab (109913166): nuclear factor of kappa light polypeptide gene enhancer in B-cells inhibitor, alpha b [K04734]
109916828: NF-kappa-B inhibitor alpha-like [K04734]
109921859: voltage-gated sodium channel type V alpha [K04838]
scn2b (109938791): voltage-gated sodium channel type II beta [K04846]
109913660: voltage-gated sodium channel type III beta [K04847]
109938841: voltage-gated sodium channel type IV beta [K04848]
109930473: receptor tyrosine-protein kinase erbB-2-like [K05083; EC 2.7.10.1]
igf1ra (109924711): insulin-like growth factor 1a receptor isoform X1 [K05087; EC 2.7.10.1]
109927679: vascular endothelial growth factor receptor 3 [K05097; EC 2.7.10.1]
kdr (109928943): vascular endothelial growth factor receptor 2 isoform X1 [K05098; EC 2.7.10.1]
met (109911784): hepatocyte growth factor receptor isoform X1 [K05099; EC 2.7.10.1]
ryk (109917952): RYK receptor-like tyrosine kinase [K05128; EC 2.7.10.1]
gabra5 (109932196): gamma-aminobutyric acid receptor subunit alpha [K05175]
gabra2a (109932574): gamma-aminobutyric acid receptor subunit alpha [K05175]
109933300: gamma-aminobutyric acid receptor subunit alpha [K05175]
gabra4 (109934591): gamma-aminobutyric acid receptor subunit alpha [K05175]
109935647: gamma-aminobutyric acid receptor subunit alpha [K05175]
gabrb2a (109912992): gamma-aminobutyric acid receptor subunit beta [K05181]
gabrb3 (109924565): gamma-aminobutyric acid receptor subunit beta [K05181]
gabrd (109937013): gamma-aminobutyric acid receptor subunit delta [K05184]
109936967: gamma-aminobutyric acid receptor subunit epsilon [K05185]
gabrg2 (109929452): gamma-aminobutyric acid receptor subunit gamma [K05186]
gabrg1 (109935823): gamma-aminobutyric acid receptor subunit gamma [K05186]
125483322: gamma-aminobutyric acid receptor subunit gamma [K05186]
109927719: gamma-aminobutyric acid receptor subunit rho-3 isoform X1 [K05190]
109934164: gamma-aminobutyric acid receptor subunit rho-2-like [K05190]
109914445: gamma-aminobutyric acid receptor subunit theta [K05192]
rerea (109913435): arginine-glutamic acid dipeptide repeats protein [K05628]
109937057: B-cadherin [K05689]
ctnnd1 (109925884): catenin (cadherin-associated protein), delta 1 [K05690]
ctnna1 (109917751): catenin alpha [K05691]
109911251: actin-3 isoform X1 [K05692]
109911698: actin, cytoplasmic type 5 [K05692]
109915807: actin, cytoplasmic type 5-like [K05692]
109915836: actin-3-like isoform X1 [K05692]
109920530: actin, cytoplasmic 1 [K05692]
109925462: actin, non-muscle 6.2 [K05692]
109925500: actin-3-like [K05692]
109925669: alpha-actinin-1 isoform X1 [K05699]
vclb (109922373): vinculin [K05700]
afdna (109934259): afadin [K05702]
109910908: guanine nucleotide exchange factor VAV [K05730]
vav2 (109938340): guanine nucleotide exchange factor VAV [K05730]
109936791: rho GTPase-activating protein 35 [K05732]
enah (109925078): enabled [K05746]
cyfip1 (109938014): cytoplasmic FMR1-interacting protein 1 homolog [K05749]
109925934: nck-associated protein 1-like [K05750]
nckap1 (109928080): nck-associated protein 1 isoform X1 [K05750]
109935313: abl interactor 2 [K05751]
brk1 (109911116): probable protein BRICK1 [K05752]
wasf1 (109923603): WAS protein family, member 1 [K05753]
109914071: actin-related protein 2/3 complex subunit 5-like protein [K05754]
arpc4 (109910866): actin-related protein 2/3 complex subunit 4 isoform X1 [K05755]
arpc3 (109911398): actin-related protein 2/3 complex subunit 3 [K05756]
109920336: actin-related protein 2/3 complex subunit 1B-like [K05757]
109921031: actin-related protein 2/3 complex subunit 1A-B [K05757]
arpc2 (109922679): actin-related protein 2/3 complex subunit 2 [K05758]
ptk2ba (109915589): focal adhesion kinase 2 [K05871; EC 2.7.10.2]
pals1a (109933546): MAGUK p55 subfamily member 5 [K06091]
109918161: multiple PDZ domain protein [K06095]
amotl1 (109917969): angiomotin like [K06104]
amotl2a (109923642): angiomotin like [K06104]
109922005: gamma-secretase subunit APH-1 [K06172]
109910556: serine/threonine-protein phosphatase PP1-beta catalytic subunit [K06269; EC 3.1.3.16]
ppp1cc (109935119): serine/threonine-protein phosphatase PP1-gamma catalytic subunit A [K06269; EC 3.1.3.16]
109935025: cadherin-5-like isoform X1 [K06533]
ywhae1 (109916686): tyrosine 3-monooxygenase/tryptophan 5-monooxygenase activation protein, epsilon polypeptide 1 [K06630]
109927966: MOB kinase activator 1 [K06685]
adam10a (109936297): disintegrin and metalloproteinase domain-containing protein 10 [K06704; EC 3.4.24.81]
109918703: cadherin-2 [K06736]
109932986: cadherin 4, type 1, R-cadherin [K06797]
cdh7a (109918569): cadherin 7, type 2 [K06799]
109919143: cadherin 7, type 2 [K06799]
109917775: cadherin 12, type 2, N-cadherin 2 [K06804]
109927670: cadherin 18, type 2 [K06805]
109919603: cadherin 20, type 2 [K06807]
cdh15 (109935832): cadherin 15, M-cadherin [K06809]
cdh17 (109914096): cadherin 17, LI cadherin [K06811]
109920474: cadherin 23 [K06813]
ikbkb (109927975): inhibitor of nuclear factor kappa-B kinase subunit beta isoform X1 [K07209; EC 2.7.11.10]
gja1b (109928476): gap junction alpha-1 protein [K07372]
109932271: desmoglein 2 [K07597]
109937679: desmocollin-2-like [K07601]
109920010: keratin, type I cytoskeletal 13-like [K07604]
si:ch211-243g18.2 (109920638): keratin, type I cytoskeletal 18 isoform X1 [K07604]
109922589: keratin, type I cytoskeletal 14-like [K07604]
109922676: keratin, type I cytoskeletal 18-like isoform X1 [K07604]
109925628: keratin, type I cytoskeletal 19-like [K07604]
109926619: keratin, type I cytoskeletal 18 [K07604]
109937053: keratin, type I cytoskeletal 19-like [K07604]
109922678: keratin, type II cytoskeletal 8-like [K07605]
109925302: keratin, type II cytoskeletal 8-like [K07605]
109926446: keratin, type II cytoskeletal 8-like [K07605]
109930011: type III intermediate filament-like [K07606]
109930013: glial fibrillary acidic protein-like [K07606]
125482779: vimentin-like [K07606]
zgc:172323 (109916745): desmin [K07610]
desmb (109921682): desmin [K07610]
109919287: GTPase HRas [K07827]
109931543: GTPase KRas isoform X1 [K07827]
nras (109917328): GTPase NRas [K07828]
rras2 (109919272): ras-related protein R-Ras2 isoform X1 [K07830]
109920125: ras-related protein R-Ras2-like isoform X1 [K07830]
mrasa (109932084): ras-related protein M-Ras [K07831]
109930936: ras-related C3 botulinum toxin substrate 3 [K07861]
109915089: serine/threonine-protein kinase LATS1 [K08791; EC 2.7.11.1]
lats2 (109931442): serine/threonine-protein kinase LATS2 [K08791; EC 2.7.11.1]
csnk1a1 (109918708): casein kinase I isoform X2 [K08957; EC 2.7.11.1]
109923254: junction plakoglobin-like [K10056]
myo1f (109911663): unconventional myosin-If [K10356]
myo1ea (109914893): unconventional myosin-Ie [K10356]
myo1ha (109916260): unconventional myosin-Ih [K10356]
myo1b (109920389): unconventional myosin-Ib [K10356]
109921683: unconventional myosin-Ic isoform X1 [K10356]
myo1d (109930023): unconventional myosin-Id [K10356]
109935063: unconventional myosin-Id-like [K10356]
myo7aa (109919813): myosin VIIAa isoform X1 [K10359]
109932975: plakophilin 1 [K10387]
109919199: plakophilin 2 [K12642]
erbin (109933442): erbin isoform X1 [K12796]
109915867: 14-3-3 protein beta/alpha-1 [K16197]
109927423: 14-3-3 protein zeta-like [K16197]
109928665: 14-3-3 protein beta/alpha-1-like [K16197]
109935218: 14-3-3 protein beta/alpha-1-like [K16197]
125482572: 14-3-3 protein beta/alpha-A-like [K16197]
109918614: 14-3-3 protein gamma-B [K16198]
109924564: 14-3-3 protein gamma-1-like [K16198]
109919476: protocadherin-1 isoform X1 [K16498]
si:ch73-233f7.1 (109925732): protocadherin 12/17/18, delta 2 [K16499]
109926842: protocadherin 12/17/18, delta 2 [K16499]
109926848: protocadherin 12/17/18, delta 2 [K16499]
pcdh19 (109929164): protocadherin 12/17/18, delta 2 [K16499, K28837]
109932692: protocadherin 12/17/18, delta 2 [K16499]
109934069: protocadherin 12/17/18, delta 2 [K16499]
pcdh10a (109934684): protocadherin 12/17/18, delta 2 [K16499]
pcdh17 (125482332): protocadherin 12/17/18, delta 2 [K16499]
pcdh12 (125484511): protocadherin 12/17/18, delta 2 [K16499]
pcdh15b (109917796): protocadherin-15 [K16500]
fat2 (109912186): protocadherin Fat 1 [K16506]
fat3a (109928433): protocadherin Fat 3a isoform X1 [K16506]
fat1a (109933507): protocadherin Fat 1a isoform X1 [K16506]
dchs2 (109917723): protocadherin-16/23 [K16507]
109937199: LIM domain-containing protein 1-like isoform X1 [K16682]
nf2b (109922083): merlin [K16684]
109937352: protein KIBRA [K16685]
sav1 (109914932): scaffold protein salvador [K16686]
wwtr1 (109936542): transcriptional coactivator YAP1 [K16687]
yap1 (109939035): transcriptional coactivator YAP1 [K16687]
actr2a (109922016): actin-related protein 2-A [K17260]
rock2a (109915504): rho-associated protein kinase 2 isoform X1 [K17388; EC 2.7.11.39]
109922571: actin-related protein 3 [K18584]
109933155: actin-related protein 3B [K18584]
shoc2 (109933336): leucine-rich repeat protein SHOC2 [K19613]
ankrd6b (109933027): ankyrin repeat domain-containing protein 6b isoform X1 [K21435]
ush1c (109911336): harmonin [K21877]
109917311: transmembrane channel-like protein 3 [K21988]
109938457: transmembrane channel-like protein 7 [K21988]
109923569: LIM domain and actin-binding protein 1 [K23026]
ctnnd2a (109911068): catenin delta-2 [K23491]
cib2 (109920141): calcium and integrin-binding protein 2 [K23837]
lhfpl4a (109912377): LHFPL tetraspan subfamily member protein [K23893]
lhfpl3 (109926879): LHFPL tetraspan subfamily member protein [K23893]
lhfpl2b (109931277): LHFPL tetraspan subfamily member protein [K23893]
lhfpl6 (109935928): LHFPL tetraspan subfamily member protein [K23893]
lhfpl5b (109937390): LHFPL tetraspan subfamily member protein [K23893]
tmie (125483039): transmembrane inner ear expressed protein [K23907]
109923458: plakophilin 3 [K28841]

Name of this pathway: Cadherin signaling - Rhincodon typus (whale shark)
KEGG pathway rtp04519
